Pathway: D-Amino acid metabolism - Idiomarina piscisalsi
KEGG pathway ipi00470
Organism: Idiomarina piscisalsi (Prokaryotes > Bacteria > other Gammaproteobacteria > Idiomarina)
Projected from a reference pathway through KEGG orthologs, so not all of it need apply to this organism.
Class: Metabolism > Metabolism of other amino acids

[Reactions]
* L-Alanine <=> D-Alanine (R00401, EC 5.1.1.1). Catalysed by alanine racemase: alr (CEW91_12065).
* D-Alanine => D-Alanyl-D-alanine. ATP + 2 D-Alanine <=> ADP + Orthophosphate + D-Alanyl-D-alanine (R01150, EC 6.3.2.4). Catalysed by D-alanine-D-alanine ligase: CEW91_10475.
* L-Aspartate <=> D-Aspartate (R00491, EC 5.1.1.13). Catalysed by aspartate racemase: CEW91_04140.
* D-Glutamine => D-Glutamate. D-Glutamine + H2O <=> D-Glutamate + Ammonia (R01579, EC 3.5.1.2). Catalysed by glutaminase: CEW91_10895.
* D-Glutamate => UDP-N-acetylmuramoyl-L-alanyl-D-glutamate. ATP + UDP-N-acetylmuramoyl-L-alanine + D-Glutamate <=> ADP + Orthophosphate + UDP-N-acetylmuramoyl-L-alanyl-D-glutamate (R02783, EC 6.3.2.9). Catalysed by UDP-N-acetylmuramoylalanine--D-glutamate ligase: murD (CEW91_10495).
* L-Glutamate <=> D-Glutamate (R00260, EC 5.1.1.3). Catalysed by glutamate racemase: CEW91_09715.
* LL-2,6-Diaminoheptanedioate <=> meso-2,6-Diaminoheptanedioate (R02735, EC 5.1.1.7). Catalysed by diaminopimelate epimerase: CEW91_00335.
* meso-2,6-Diaminoheptanedioate => L-Lysine. meso-2,6-Diaminoheptanedioate <=> L-Lysine + CO2 (R00451, EC 4.1.1.20). Catalysed by diaminopimelate decarboxylase: lysA (CEW91_00330).

[Compounds on the reference map, across all species]
Pyruvate; L-Glutamate; 2-Oxoglutarate; Oxaloacetate; Glycine; L-Alanine; L-Lysine; L-Aspartate; L-Arginine; L-Glutamine; L-Serine; L-Methionine; L-Ornithine; L-Phenylalanine; Acetaldehyde; L-Cysteine; D-Alanine; Putrescine; L-Histidine; L-Proline; Phenylpyruvate; L-Threonine; D-Glutamate; D-Aspartate; 5-Aminopentanoate; 2,5-Dioxopentanoate; D-Ornithine; N-Acetyl-L-glutamate; LL-2,6-Diaminoheptanedioate; meso-2,6-Diaminoheptanedioate; UDP-N-acetylmuramoyl-L-alanyl-D-glutamate; D-Lysine; D-Serine; D-Proline; D-Arginine; D-Cysteine; D-Glutamine; D-Threonine; D-Methionine; D-Alanyl-D-alanine; 5-Amino-2-oxopentanoic acid; Hydroxyproline; 4-Methylthio-2-oxobutanoic acid; Bacitracin; Cadaverine; D-Lombricine; 5-Oxo-D-proline; D-Phenylalanine; N-Phospho-D-lombricine; 6-Amino-2-oxohexanoate; 2-Amino-4-oxopentanoic acid; cis-4-Hydroxy-D-proline; 1-Pyrroline-2-carboxylate; 5-Guanidino-2-oxopentanoate; 5-D-Glutamyl-D-glutamyl-peptide; (2R,4S)-2,4-Diaminopentanoate; O-D-Alanyl-poly(ribitol phosphate); 1-Pyrroline-4-hydroxy-2-carboxylate; D-Alanyl-alanyl-poly(glycerolphosphate); (2R,5S)-2,5-Diaminohexanoate; N-Acetyl-D-phenylalanine; 2-Amino-5-oxohexanoate; Linatine; 2-Oxo-4-hydroxy-5-aminovalerate; Pyrrole-2-carboxylate; D-Histidine; Staphylopine; (2S)-2-Amino-4-{[(1R)-1-carboxy-2-(1H-imidazol-4-yl)ethyl]amino}butanoate; N-Acetyl-D-glutamate

[Related pathways]
* Glycolysis / Gluconeogenesis; Citrate cycle (TCA cycle); Alanine, aspartate and glutamate metabolism; Glycine, serine and threonine metabolism; Cysteine and methionine metabolism; Lysine biosynthesis; Lysine degradation; Arginine and proline metabolism; Histidine metabolism; Phenylalanine metabolism; Peptidoglycan biosynthesis; Pyruvate metabolism
